One subsystem of EMBL GEMs Maribacter sedimenticola DSM 19840, a genome-scale metabolic model of Maribacter sedimenticola DSM 19840: 20 reactions and 16 genes.
The model file names no subsystems; reactions are grouped by the subsystem or pathway that their identifiers have in BiGG, VMH, KEGG or MetaCyc, so a group may be only a fragment of its pathway.

1. Homoserine O trans acetylase, EC 2.3.1.31
   Acetyl-CoA + L-Homoserine <-> CoA + O Acetyl L homoserine  (cytosol)
   Genes: WP_089262432.1

2. O acetylhomoserine  thiol  lyase, EC 2.5.1.49
   Hydrogen sulfide + O Acetyl L homoserine -> Acetate + H+ + L-Homocysteine  (cytosol)
   Genes: WP_089260973.1 or WP_089262432.1 or WP_089262493.1

3. Adenosylhomocysteinase, EC 3.3.1.1
   S-Adenosyl-L-homocysteine + H2O <-> Adenosine + L-Homocysteine  (cytosol)
   Genes: WP_089260901.1

4. Cystathionine beta synthase, EC 4.2.1.22
   L-Homocysteine + L-Serine -> L-Cystathionine + H2O  (cytosol)
   Genes: WP_089261506.1

5. Cystathionine g lyase, EC 4.4.1.1
   L-Cystathionine + H2O -> 2-Oxobutanoate + L-Cysteine + Ammonium  (cytosol)
   Genes: WP_089260973.1

6. Metb1, EC 2.5.1.48
   L-Cysteine + O Acetyl L homoserine -> Acetate + L-Cystathionine + H+  (cytosol)
   Genes: WP_089260973.1

7. Cystathionine b-lyase, EC 4.4.1.8
   L-Cystathionine + H2O -> L-Homocysteine + Ammonium + Pyruvate  (cytosol)
   Genes: WP_089260525.1 or WP_089261389.1

8. Methionine synthase, EC 2.1.1.13
   5-Methyltetrahydrofolate + L-Homocysteine -> H+ + L-Methionine + 5,6,7,8-Tetrahydrofolate  (cytosol)
   Genes: WP_089262416.1

9. Methionine adenosyltransferase, EC 2.5.1.6
   ATP + H2O + L-Methionine -> S-Adenosyl-L-methionine + Phosphate + Diphosphate  (cytosol)
   Genes: WP_089262442.1

10. Cytosine 5 methyltransferase, EC 2.1.1.37
   S-Adenosyl-L-methionine + Cytosine <-> S-Adenosyl-L-homocysteine + H+ + 5-Methylcytosine  (cytosol)

11. Methionine g lyase, EC 4.4.1.11
   H2O + L-Methionine -> 2-Oxobutanoate + Ammonium + Methanethiol  (cytosol)
   Genes: WP_089262432.1

12. Methionine oxidation (spontaneous)
   Hydrogen peroxide + L-Methionine -> H2O + L-Methionine Sulfoxide  (cytosol)
   Genes: none (spontaneous)

13. L-methionine-S-oxide reductase, EC 1.8.4.14
   L-Methionine Sulfoxide + Reduced thioredoxin -> H2O + L-Methionine + Oxidized thioredoxin  (cytosol)
   Genes: WP_089260010.1 or WP_089260680.1 or (WP_089259085.1 and WP_089260680.1) or (WP_089259085.1 and WP_089262104.1) or (WP_089259318.1 and WP_089260680.1) or (WP_089259936.1 and WP_089260680.1) or (WP_089259936.1 and WP_089262104.1)

14. Methionine oxidation 2 (spontaneous)
   Hydrogen peroxide + L-Methionine -> H2O + L-methionine-R-sulfoxide  (cytosol)
   Genes: none (spontaneous)

15. L-methionine-R-sulfoxide reductase, EC 1.8.4.14
   L-methionine-R-sulfoxide + Reduced thioredoxin -> H2O + L-Methionine + Oxidized thioredoxin  (cytosol)
   Genes: (WP_089259085.1 and WP_089261238.1) or (WP_089259318.1 and WP_089261238.1) or (WP_089259936.1 and WP_089261238.1)

16. METS, EC 2.1.1.13
   5-Methyltetrahydrofolate + L-Homocysteine -> L-Methionine + 5,6,7,8-Tetrahydrofolate  (cytosol)
   Genes: WP_089262416.1

17. O-succinylhomoserine lyase (L-cysteine), EC 2.5.1.48
   L-Cysteine + O-Succinyl-L-homoserine -> L-Cystathionine + H+ + Succinate  (cytosol)
   Genes: WP_089260973.1 or WP_089262493.1

18. Homoserine O-succinyltransferase, EC 2.3.1.46
   L-Homoserine + Succinyl-CoA -> CoA + O-Succinyl-L-homoserine  (cytosol)

19. O-succinylhomoserine lyase (H2S), EC 2.5.1.48
   Hydrogen sulfide + O-Succinyl-L-homoserine -> H+ + L-Homocysteine + Succinate  (cytosol)
   Genes: WP_089260973.1 or WP_089262432.1

20. O succinylhomoserine lyase  elimination   reversible, EC 4.2.99.9
   H2O + O-Succinyl-L-homoserine -> 2-Oxobutanoate + H+ + Ammonium + Succinate  (cytosol)
   Genes: WP_089260973.1

Genes: WP_089260901.1, WP_089260973.1, WP_089262432.1, WP_089262493.1, WP_089260525.1, WP_089261389.1, WP_089261506.1, WP_089262442.1, WP_089262416.1, WP_089260010.1, WP_089260680.1, WP_089259085.1, WP_089262104.1, WP_089259318.1, WP_089259936.1, WP_089261238.1

Subsystem: Methionine Metabolism